Organism: Bos taurus

Inferred computationally, by protein orthology, from the curated human pathway; names of forms and residue numbers follow that pathway's proteins.

Steps (the source gives no order):

1. GPR143 binds L-Dopa
Reaction: GPR143 [plasma membrane] + Dopa [extracellular region] → GPR143:L-Dopa [plasma membrane]
Where:
  Dopa = L-dopa zwitterion
  GPR143:L-Dopa = complex of GPR143, Dopa
References, PMID: 16524428, 23526936, 16029416, 7902353, 18828673, 24117106

2. Trace amine-associated receptors can bind trace amines
Reaction: PEA [extracellular region] + Trace amine-associated receptor [plasma membrane] → Trace amine-associated receptor:PEA [plasma membrane]
Where:
  PEA = 2-phenylethylamine
  Trace amine-associated receptor = any of TAAR1, TAAR2, TAAR3, TAAR5, LOC511136(1-345), Homologues of TAAR8, TAAR9
  Homologues of TAAR8 = any of TAAR6, LOC511136(1-342), LOC516101, G5E6H3
  Trace amine-associated receptor:PEA = complex of PEA, Trace amine-associated receptor
References, PMID: 17218486, 11723224, 11459929, 15718104

Members (sub-pathways included) (41): ADRA1A, ADRA1B, ADRA1D, ADRA2A, ADRA2B, ADRA2C, ADRB1, ADRB2, ADRB3, CHRM1, CHRM2, CHRM3, CHRM5, DRD1, DRD2, DRD3, DRD5, G5E6H3, GPR143, HRH2, HRH3, HRH4, HTR1A, HTR1B, HTR1D, HTR1E, HTR1F, HTR2A, HTR2B, HTR4, HTR5A, HTR6, HTR7, LOC511136, LOC516101, TAAR1, TAAR2, TAAR3, TAAR5, TAAR6, TAAR9

Name of the pathway: Amine ligand-binding receptors
Reactome R-BTA-375280

Part of: Class A/1 (Rhodopsin-like receptors)
Child pathways:
- Adrenoceptors
- Histamine receptors
- Muscarinic acetylcholine receptors
- Dopamine receptors
- Serotonin receptors

References, PMID: 17897004, 17073660, 11459929, 9311023, 7938162, 15148138